Organism: Flagellimonas flava. Proteins placed by automatic annotation (unreviewed entries).

Sub-pathway: 7,8-diaminononanoate from 8-amino-7-oxononanoate (SAM route)
Step 1 of 1: adenosylmethionine--8-amino-7-oxononanoate transaminase (EC 2.6.1.62). Genes: bioA (SAMN04488116_1598, A0A1M5KI69)
  (8S)-8-amino-7-oxononanoate + S-adenosyl-L-methionine = S-adenosyl-4-methylsulfanyl-2-oxobutanoate + (7R,8S)-7,8-diammoniononanoate [RHEA:16861]

Sub-pathway: biotin from 7,8-diaminononanoate
Step 1 of 2: dethiobiotin synthase (EC 6.3.3.3). Genes: bioD (SAMN04488116_1600, A0A1M5KHZ3)
  (7R,8S)-7,8-diammoniononanoate + CO2 + ATP = (4R,5S)-dethiobiotin + ADP + phosphate + 3 H(+) [RHEA:15805]
  (7R,8S)-8-amino-7-(carboxyamino)nonanoate + ATP = (4R,5S)-dethiobiotin + ADP + phosphate + H(+) [RHEA:63684]
Step 2 of 2: biotin synthase (EC 2.8.1.6). Genes: bioB (SAMN04488116_1596, A0A1M5KHZ1)
  (4R,5S)-dethiobiotin + (sulfur carrier)-SH + 2 reduced [2Fe-2S]-[ferredoxin] + 2 S-adenosyl-L-methionine = (sulfur carrier)-H + biotin + 2 5'-deoxyadenosine + 2 L-methionine + 2 oxidized [2Fe-2S]-[ferredoxin] [RHEA:22060]

Pathway: biotin biosynthesis (cofactor biosynthesis) in Flagellimonas flava.
